Geographic Atrophy
Mus musculus, Rat Genome Database disease ontology annotations

A form of MACULAR DEGENERATION also known as dry macular degeneration marked by occurrence of a well-defined progressive lesion or atrophy in the central part of the RETINA called the MACULA LUTEA. It is distinguishable from WET MACULAR DEGENERATION in that the latter involves neovascular exudates.

Identifier: DOID:9001427
Synonyms: Dry Macular Degeneration; Dry Macular Degenerations; Geographic Atrophies
Parent terms: is a macular degeneration
Evidence codes: ISO sequence orthology

Genes annotated directly (3):
- Htra1 (HtrA serine peptidase 1): ISO PMID:17426452
- Ccl2 (C-C motif chemokine ligand 2): ISO PMID:24142887
- Ccr2 (C-C motif chemokine receptor 2): ISO PMID:24142887
